Nicotinate and nicotinamide metabolism - Candidatus Profftia lariciata
KEGG pathway plar00760
Organism: Candidatus Profftia lariciata (Prokaryotes > Bacteria > Enterobacteria > Profftia)
The steps and any description are KEGG's general ones. This genome's genes are matched to them by orthology.
Class: Metabolism > Metabolism of cofactors and vitamins

Reactions:
Nicotinate D-ribonucleoside <=> Nicotinate. Nicotinate D-ribonucleoside + Orthophosphate <=> Nicotinate + alpha-D-Ribose 1-phosphate + H+ (R02295, EC 2.4.2.1). Catalysed by purine-nucleoside phosphorylase: deoD (GII40_00415).
NAD+ => NADP+. ATP + NAD+ <=> ADP + NADP+ (R00104, EC 2.7.1.23). Catalysed by NAD+ kinase: nadK (GII40_00048).
Nicotinamide-beta-riboside <=> Nicotinamide. Nicotinamide-beta-riboside + Orthophosphate <=> Nicotinamide + alpha-D-Ribose 1-phosphate (R02294, EC 2.4.2.1). Catalysed by purine-nucleoside phosphorylase: deoD.
